Tetrahydrofolate biosynthesis in Caballeronia insecticola

Class: Cofactor biosynthesis. Proteins placed by automatic annotation (unreviewed entries).

Sub-pathway: 7,8-dihydrofolate from 2-amino-4-hydroxy-6-hydroxymethyl-7,8-dihydropteridine diphosphate and 4-aminobenzoate
Step 2 of 2: tetrahydrofolate synthase (EC 6.3.2.17); dihydrofolate synthase (EC 6.3.2.12). Genes: folC (BRPE64_BCDS12770, R4WMT4)
  (6S)-5,6,7,8-tetrahydrofolyl-(gamma-L-Glu)(n) + L-glutamate + ATP = (6S)-5,6,7,8-tetrahydrofolyl-(gamma-L-Glu)(n+1) + ADP + phosphate + H(+) [RHEA:10580]
  7,8-dihydropteroate + L-glutamate + ATP = 7,8-dihydrofolate + ADP + phosphate + H(+) [RHEA:23584]
  (6R)-5,10-methylenetetrahydrofolyl-(gamma-L-Glu)(n) + L-glutamate + ATP = (6R)-5,10-methylenetetrahydrofolyl-(gamma-L-Glu)(n+1) + ADP + phosphate + H(+) [RHEA:51912]
  10-formyltetrahydrofolyl-(gamma-L-Glu)(n) + L-glutamate + ATP = 10-formyltetrahydrofolyl-(gamma-L-Glu)(n+1) + ADP + phosphate + H(+) [RHEA:51904]

Sub-pathway: 5,6,7,8-tetrahydrofolate from 7,8-dihydrofolate
Step 1 of 1: dihydrofolate reductase (EC 1.5.1.3). Genes: folA (BRPE64_ACDS20280, R4WZE7)
  (6S)-5,6,7,8-tetrahydrofolate + NADP(+) = 7,8-dihydrofolate + NADPH + H(+) [RHEA:15009]

Not placed at a step:
Other members. Genes: folK (BRPE64_ACDS04460, R4WMV8)
